AGORA2 Clostridium dakarense FF1: Butanoate metabolism
Organism: Clostridium dakarense FF1
6 reactions and 11 genes.

1. 4-Hydroxybutanoate:NAD+ oxidoreductase, EC 1.1.1.61
   4-Hydroxybutanoate + NAD+ <-> H+ + NADH + Succinic semialdehyde  (cytosol)
   Genes: BN899_RS07405

2. acyl-CoA dehydrogenase (butanoyl-CoA), EC 1.3.8.1
   crotonoyl-CoA(4-) + H+ + NADH <-> Butanoyl-CoA + NAD+  (cytosol)
   Genes: BN899_RS08790

3. butyrate---acetoacetate CoA-transferase, EC 2.8.3.9
   Acetoacetate + Butanoyl-CoA <-> Acetoacetyl-CoA + Butyrate  (cytosol)
   Genes: (BN899_RS15045 or BN899_RS08765) or (BN899_RS08760 or BN899_RS15040)

4. acetoacetyl-CoA reductase, EC 1.1.1.36
   Acetoacetyl-CoA + H+ + NADPH <-> (S)-3-hydroxybutanoyl-CoA(4-) + NADP+  (cytosol)
   Genes: BN899_RS08800

5. Butyrate kinase, reversible, EC 2.7.2.7
   ATP + Butyrate <-> ADP + Butanoyl phosphate  (cytosol)
   Genes: BN899_RS11305 or BN899_RS16075

6. Phosphate butyryltransferase (EC 2.3.1.19)
   Butanoyl-CoA + phosphate <-> Butanoyl phosphate + CoA  (cytosol)
   Genes: BN899_RS16070 or BN899_RS14755

Genes: BN899_RS07405, BN899_RS08790, BN899_RS15045, BN899_RS08765, BN899_RS08760, BN899_RS15040, BN899_RS11305, BN899_RS16075, BN899_RS16070, BN899_RS14755, BN899_RS08800